Quorum sensing - Leucobacter insecticola
KEGG pathway lins02024
Organism: Leucobacter insecticola (Prokaryotes > Bacteria > Actinomycetota > Leucobacter)
Genes are placed on KEGG's reference pathway by orthology. The organism may not use every step.
Class: Cellular Processes > Cellular community - prokaryotes

Quorum sensing (QS) is a regulatory system that allows bacteria to share information about cell density and adjust gene expression accordingly. All QS bacteria produce and release chemical signal molecules called autoinducers (AIs) that increase in concentration as a function of cell density. The most commonly studied AIs belong to one of the following three categories: acylated homoserine lactones, also referred to as AI-1, used by Gram-negative bacteria; peptide signals, used by Gram-positive bacteria; and AI-2, used by both Gram-negative and Gram-positive bacteria. QS can be divided into at least 4 steps: production of AIs by the bacterial cell; release of AIs, either actively or passively, into the surrounding environment; recognition of AIs by specific receptors; and leading to changes in gene regulation once they exceed a threshold concentration. The processes controlled by QS include virulence, competence, conjugation, antibiotic production, motility, sporulation, and biofilm formation.

## Interactions and regulation (reference wiring, genes placed by orthology)
  Key: -> activation, -| inhibition, => induced expression, =| repressed expression, --- binding, -+- dissociation, ..> indirect effect, -/- lost interaction, ... state change.
  G7067_05145 [luxS] is linked to R-THMF (relation type not given)

## Genes
  G7067_05145: S-ribosylhomocysteine lyase [K07173; EC 4.4.1.21]
  G7067_08005: 3-deoxy-7-phosphoheptulonate synthase class II [K01626; EC 2.5.1.54]
  G7067_03730: glutamate decarboxylase [K01580; EC 4.1.1.15]
  G7067_11130: hypothetical protein [K20528]
  G7067_11945: extracellular solute-binding protein [K02055]
  G7067_01150: extracellular solute-binding protein [K02055]
  G7067_11925: ABC transporter permease [K02053]
  G7067_01140: ABC transporter permease [K02053]
  G7067_04145: ABC transporter permease [K02053]
  G7067_11930: ABC transporter permease [K02054]
  G7067_01145: ABC transporter permease subunit [K02054]
  G7067_04140: ABC transporter permease [K02054]
  G7067_11935: ABC transporter ATP-binding protein [K02052]
  G7067_01135: ABC transporter ATP-binding protein [K02052]
  G7067_04150: ABC transporter ATP-binding protein [K02052]
  G7067_07155: ABC transporter substrate-binding protein [K01999]
  G7067_07150: branched-chain amino acid ABC transporter permease [K01997]
  G7067_07145: branched-chain amino acid ABC transporter ATP-binding protein/permease [K01995, K01998]
  G7067_07140: ATP-binding cassette domain-containing protein [K01996]
  G7067_00865: hypothetical protein [K20276]
  G7067_00920: hypothetical protein [K20276]
  G7067_01255: DUF11 domain-containing protein [K20276]
  G7067_04380: hypothetical protein [K20276]
  G7067_05450: hypothetical protein [K20276]
  G7067_01820: AMP-binding protein [K01897; EC 6.2.1.3]
  G7067_03725: AMP-binding protein [K01897; EC 6.2.1.3]
  G7067_07995: long-chain fatty acid--CoA ligase [K01897; EC 6.2.1.3]
  G7067_09530: long-chain fatty acid--CoA ligase [K01897; EC 6.2.1.3]
  G7067_03680: RibD family protein [K11752; EC 3.5.4.26, 1.1.1.193]
  G7067_03685: hypothetical protein [K11752; EC 3.5.4.26, 1.1.1.193]
  G7067_04875: DMT family transporter [K09936]
  G7067_13325: ABC transporter substrate-binding protein [K15580]
  G7067_13320: ABC transporter permease [K15581]
  G7067_13315: ABC transporter permease [K15582]
  G7067_13310: ABC transporter ATP-binding protein [K10823, K15583]
  G7067_11090: ABC transporter substrate-binding protein [K02035]
  G7067_13110: ABC transporter substrate-binding protein [K02035]
  G7067_13350: peptide ABC transporter substrate-binding protein [K02035]
  G7067_13535: ABC transporter substrate-binding protein [K02035]
  G7067_04490: ABC transporter substrate-binding protein [K02035]
  G7067_06805: hypothetical protein [K02035]
  G7067_07025: hypothetical protein [K02035]
  G7067_07195: ABC transporter substrate-binding protein [K02035]
  G7067_11095: ABC transporter permease [K02033]
  G7067_13115: ABC transporter permease [K02033]
  G7067_13345: ABC transporter permease [K02033]
  G7067_13540: ABC transporter permease [K02033]
  G7067_04500: ABC transporter permease [K02033]
  G7067_07030: ABC transporter permease [K02033]
  G7067_07235: ABC transporter permease [K02033]
  G7067_11100: ABC transporter permease [K02034]
  G7067_13340: ABC transporter permease [K02034]
  G7067_04505: ABC transporter permease [K02034]
  G7067_07240: ABC transporter permease [K02034]
  G7067_11105: ABC transporter ATP-binding protein [K02031]
  G7067_13125: ABC transporter ATP-binding protein [K02031, K02032]
  G7067_13335: ABC transporter ATP-binding protein [K02031, K02032]
  G7067_07245: ABC transporter ATP-binding protein [K02031, K02032]
  G7067_11110: ATP-binding cassette domain-containing protein [K02032]
  yidC (G7067_02690): membrane protein insertase YidC [K03217]
  G7067_08980: YidC/Oxa1 family membrane protein insertase [K03217]
  secE (G7067_00910): preprotein translocase subunit SecE [K03073]
  secG (G7067_08920): preprotein translocase subunit SecG [K03075]
  secY (G7067_06120): preprotein translocase subunit SecY [K03076]
  yajC (G7067_09785): preprotein translocase subunit YajC [K03210]
  secA2 (G7067_12480): accessory Sec system translocase SecA2 [K03070; EC 7.4.2.8]
  secA (G7067_04855): preprotein translocase subunit SecA [K03070; EC 7.4.2.8]
  ftsY (G7067_10040): signal recognition particle-docking protein FtsY [K03110]

## Compounds on the reference map, across all species
Oxygen; Orthophosphate; Sulfate; Succinate semialdehyde; 4-Aminobutanoate; L-Noradrenaline; L-Adrenaline; L-Fucose; N-Butyryl-L-homoserine lactone; N-(3-Oxooctanoyl)homoserine lactone; N-Heptanoylhomoserine lactone; N-(3-Hydroxy-7-cis-tetradecenoyl)homoserine lactone; 2-Heptyl-3-hydroxy-quinolone; AI-2; 3',5'-Cyclic diGMP; CAI-1; N-Acyl-L-homoserine lactone; cis-11-Methyl-2-dodecenoic acid; 2-Heptyl-4(1H)-quinolone; N-(4-Coumaroyl)-L-homoserine lactone; (4S)-4-Hydroxy-5-phosphooxypentane-2,3-dione; N-(3-Hydroxybutanoyl)-L-homoserine lactone; N-Hexanoyl-L-homoserine lactone; N-(3-Oxohexanoyl)-L-homoserine lactone; N-Octanoyl-L-homoserine lactone; N-3-Hydroxyoctanoyl-L-homoserine lactone; N-3-Oxo-dodecanoyl-L-homoserine lactone; cis-2-Dodecenoic acid; AIP-1; CSP; CSP; Blp; SHP2; SHP3; cCF10; iCF10; cAD1; iAD1; ComX pheromone; PhrA pentapeptide; PhrC pentapeptide; PhrE pentapeptide; PhrF pentapeptide; PhrG pentapeptide; PhrH pentapeptide; PhrK pentapeptide; NprX peptide; PapR peptide; AIP-2; AIP-3; AIP-4; AgrD peptide; AgrD1 peptide; GBAP; R-THMF
